# RNA polymerase - Gluconobacter oxydans H24
KEGG pathway goh03020
Organism: Gluconobacter oxydans H24 (Prokaryotes > Bacteria > Alphaproteobacteria > Gluconobacter)
The steps and any description are KEGG's general ones. This genome's genes are matched to them by orthology.
Class: Genetic Information Processing > Transcription

Genes
  B932_2027: DNA-directed RNA polymerase subunit alpha [K03040; EC 2.7.7.6]
  B932_1994: DNA-directed RNA polymerase subunit beta [K03043; EC 2.7.7.6]
  B932_1995: DNA-directed RNA polymerase subunit beta prime [K03046; EC 2.7.7.6]
  B932_0265: DNA-directed RNA polymerase subunit omega [K03060; EC 2.7.7.6]
